Clusters of the STRING functional association network
Organism: Oryza meridionalis
Each line gives the genes, then the name.

A0A0E0C6E9, A0A0E0C6Y6, A0A0E0C7X6, A0A0E0C872, A0A0E0CC73, A0A0E0CCZ4, A0A0E0CD84, A0A0E0CTV4, A0A0E0D3I0, A0A0E0D8R2, A0A0E0DAQ1, A0A0E0DHW8, A0A0E0DHZ5, A0A0E0DI66, A0A0E0DI90, A0A0E0DL88, A0A0E0DN61, A0A0E0DQG0, A0A0E0DTJ5, A0A0E0EPL9, A0A0E0EQE5, A0A0E0EZ93, A0A0E0EZN7, A0A0E0F6U4, A0A0E0F6Y9, A0A0E0F6Z6, A0A0E0FE32 -> Mostly uncharacterized, incl. Protein BREVIS RADIX-like, and NT-type C2 domain
A0A0E0C6E9, A0A0E0C7X6, A0A0E0C872, A0A0E0CC73, A0A0E0CCZ4, A0A0E0CTV4, A0A0E0D3I0, A0A0E0D8R2, A0A0E0DI90, A0A0E0DL88, A0A0E0DN61, A0A0E0DQG0, A0A0E0EPL9, A0A0E0EQE5, A0A0E0EZN7, A0A0E0F6Y9, A0A0E0FE32 -> Mostly uncharacterized, incl. XS domain, and PB1 domain
A0A0E0C6E9, A0A0E0CCZ4, A0A0E0DI90, A0A0E0DL88, A0A0E0DN61 -> Mixed, incl. Calmodulin binding protein PICBP-like, and Wall-associated receptor kinase C-terminal
A0A0E0C7X6, A0A0E0CC73, A0A0E0D8R2, A0A0E0DQG0, A0A0E0EPL9, A0A0E0F6Y9, A0A0E0FE32 -> Mixed, incl. PB1 domain, and P21-Rho-binding domain
A0A0E0C6Y6, A0A0E0CD84, A0A0E0DHZ5, A0A0E0DTJ5, A0A0E0EZ93, A0A0E0F6U4, A0A0E0F6Z6 -> Mixed, incl. Nuclear migration along microfilament, and SMN complex
A0A0E0CF10, A0A0E0D1Q8, A0A0E0DN09, A0A0E0EEF8, A0A0E0EGM7, A0A0E0EGQ7, A0A0E0EX00 -> Mixed, incl. Homeobox-DDT domain protein RLT1/2, and N-terminal C2 in EEIG1 and EHBP1 proteins
A0A0E0DIE2, A0A0E0DM41, A0A0E0DT43, A0A0E0EG25, A0A0E0EME6 -> Mixed, incl. AtDRB-like, first double-stranded RNA binding domain, plant, and No apical meristem-associated C-terminal domain
A0A0E0C5S4, A0A0E0CUY9, A0A0E0CXQ8, A0A0E0DG29, A0A0E0ED14, A0A0E0FBA0 -> Mixed, incl. Disordered region downstream of MFMR, and Histone demethylase JHDM2-like
A0A0E0CZX0, A0A0E0DWQ0, A0A0E0EGA8, A0A0E0ENF6, A0A0E0F2T9 -> Ricin B-like lectins, and QLQ is named after the conserved Gln, Leu, Gln motif. QLQ is found at the N-terminus of SWI2/SNF2 protein, which has been shown to be involved in protein-protein interactions. QLQ has been postulated to be involved in mediating protein interactions ...
A0A0E0BX29, A0A0E0BX77, A0A0E0BYT0, A0A0E0C7U5, A0A0E0C801, A0A0E0C924, A0A0E0C9P1, A0A0E0CAB9, A0A0E0CBD1, A0A0E0CBN3, A0A0E0CCC3, A0A0E0CFA2, A0A0E0CGX3, A0A0E0CIX9, A0A0E0CJD6, A0A0E0CKX6, A0A0E0CKY7, A0A0E0CKY8, A0A0E0CMK9, A0A0E0CPW9, A0A0E0CQ16, A0A0E0CQ48, A0A0E0CSM8, A0A0E0D2N2, A0A0E0DD66, A0A0E0DDD7, A0A0E0DDF4, A0A0E0DDF5, A0A0E0DDH8, A0A0E0DDS6, A0A0E0DF95, A0A0E0DHR1, A0A0E0DIP2, A0A0E0DJ25, A0A0E0DKS7, A0A0E0DML3, A0A0E0DPX5, A0A0E0DTW3, A0A0E0DUW2, A0A0E0DWM2, A0A0E0E1L1, A0A0E0E5H8, A0A0E0E8Z0, A0A0E0EGU4, A0A0E0EHZ5, A0A0E0EJL3, A0A0E0ELG1, A0A0E0ELH9, A0A0E0EN16, A0A0E0EQ31, A0A0E0EWR4, A0A0E0F051, A0A0E0F588, A0A0E0F5N7, A0A0E0F5Z6 -> Mixed, incl. Protein of unknown function DUF3339, and XH domain
A0A0E0BX29, A0A0E0BX77, A0A0E0BYT0, A0A0E0C7U5, A0A0E0C801, A0A0E0C924, A0A0E0C9P1, A0A0E0CBD1, A0A0E0CBN3, A0A0E0CCC3, A0A0E0CFA2, A0A0E0CGX3, A0A0E0CIX9, A0A0E0CJD6, A0A0E0CKX6, A0A0E0CKY7, A0A0E0CKY8, A0A0E0CMK9, A0A0E0CQ16, A0A0E0CQ48, A0A0E0CSM8, A0A0E0D2N2, A0A0E0DD66, A0A0E0DDD7, A0A0E0DDF4, A0A0E0DDF5, A0A0E0DDH8, A0A0E0DF95, A0A0E0DHR1, A0A0E0DIP2, A0A0E0DJ25, A0A0E0DKS7, A0A0E0DML3, A0A0E0DPX5, A0A0E0DTW3, A0A0E0DUW2, A0A0E0DWM2, A0A0E0E8Z0, A0A0E0EGU4, A0A0E0EHZ5, A0A0E0EJL3, A0A0E0ELG1, A0A0E0ELH9, A0A0E0EN16, A0A0E0EQ31, A0A0E0EWR4, A0A0E0F051, A0A0E0F588, A0A0E0F5N7, A0A0E0F5Z6 -> Mixed, incl. Protein of unknown function DUF3339, and XH domain
A0A0E0BX29, A0A0E0BX77, A0A0E0C7U5, A0A0E0C801, A0A0E0CCC3, A0A0E0CFA2, A0A0E0CGX3, A0A0E0CKX6, A0A0E0CKY7, A0A0E0CKY8, A0A0E0CMK9, A0A0E0CQ16, A0A0E0CQ48, A0A0E0CSM8, A0A0E0D2N2, A0A0E0DD66, A0A0E0DDF5, A0A0E0DDH8, A0A0E0DF95, A0A0E0DHR1, A0A0E0DIP2, A0A0E0DJ25, A0A0E0DKS7, A0A0E0DML3, A0A0E0DPX5, A0A0E0DTW3, A0A0E0DUW2, A0A0E0DWM2, A0A0E0E8Z0, A0A0E0EHZ5, A0A0E0EJL3, A0A0E0ELG1, A0A0E0EQ31, A0A0E0EWR4, A0A0E0F051, A0A0E0F588, A0A0E0F5N7, A0A0E0F5Z6 -> Mixed, incl. Protein of unknown function DUF3339, and Methane metabolism
A0A0E0BX29, A0A0E0C7U5, A0A0E0C801, A0A0E0CCC3, A0A0E0CFA2, A0A0E0CGX3, A0A0E0CKX6, A0A0E0CKY7, A0A0E0CKY8, A0A0E0CQ16, A0A0E0CQ48, A0A0E0CSM8, A0A0E0D2N2, A0A0E0DD66, A0A0E0DDF5, A0A0E0DDH8, A0A0E0DF95, A0A0E0DHR1, A0A0E0DIP2, A0A0E0DKS7, A0A0E0DPX5, A0A0E0DTW3, A0A0E0DUW2, A0A0E0DWM2, A0A0E0E8Z0, A0A0E0EHZ5, A0A0E0ELG1, A0A0E0EQ31, A0A0E0EWR4, A0A0E0F588, A0A0E0F5N7 -> Mixed, incl. Protein of unknown function DUF3339, and Methane metabolism
A0A0E0BX29, A0A0E0C801, A0A0E0CCC3, A0A0E0CFA2, A0A0E0CGX3, A0A0E0CKX6, A0A0E0CKY7, A0A0E0CKY8, A0A0E0CQ16, A0A0E0CSM8, A0A0E0D2N2, A0A0E0DDF5, A0A0E0DDH8, A0A0E0DF95, A0A0E0DHR1, A0A0E0DIP2, A0A0E0DPX5, A0A0E0DTW3, A0A0E0DUW2, A0A0E0E8Z0, A0A0E0EHZ5, A0A0E0ELG1, A0A0E0EQ31, A0A0E0EWR4, A0A0E0F588, A0A0E0F5N7 -> Mixed, incl. Protein of unknown function DUF3339, and Methane metabolism
A0A0E0CFA2, A0A0E0CGX3, A0A0E0CKY7, A0A0E0CQ16, A0A0E0CSM8, A0A0E0D2N2, A0A0E0DDF5, A0A0E0DDH8, A0A0E0DHR1, A0A0E0DPX5, A0A0E0DTW3, A0A0E0E8Z0, A0A0E0EQ31, A0A0E0EWR4, A0A0E0F588, A0A0E0F5N7 -> Mixed, incl. Protein of unknown function (DUF3339), and Methane metabolism
A0A0E0CFA2, A0A0E0CQ16, A0A0E0CSM8, A0A0E0D2N2, A0A0E0DDF5, A0A0E0DHR1, A0A0E0DPX5, A0A0E0DTW3, A0A0E0EWR4, A0A0E0F588, A0A0E0F5N7 -> Mostly uncharacterized, incl. Transcription factor VOZ1/VOZ2, and Protein of unknown function DUF726
A0A0E0D2N2, A0A0E0DPX5, A0A0E0EWR4, A0A0E0F588, A0A0E0F5N7 -> Mixed, incl. Protein of unknown function DUF726, and Methane metabolism
A0A0E0CGX3, A0A0E0CKY7, A0A0E0DDH8, A0A0E0E8Z0, A0A0E0EQ31 -> Mixed, incl. Protein of unknown function (DUF3339), and GPI-anchored protein LORELEI-like
A0A0E0C801, A0A0E0CKX6, A0A0E0CKY8, A0A0E0DF95, A0A0E0DIP2, A0A0E0DUW2, A0A0E0EHZ5 -> Mixed, incl. Toll/interleukin-1 receptor homology (TIR) domain, and Protein of unknown function (DUF3339)
A0A0E0C7U5, A0A0E0CQ48, A0A0E0DD66, A0A0E0DKS7, A0A0E0DWM2 -> Mixed, incl. Transcription factor VOZ1/VOZ2, and Mitochondrion targeting sequence binding
A0A0E0DJ25, A0A0E0DML3, A0A0E0EJL3, A0A0E0F051, A0A0E0F5Z6 -> Mixed, incl. SAM domain (Sterile alpha motif), and LysM domain
A0A0E0CBD1, A0A0E0CIX9, A0A0E0CJD6, A0A0E0DDD7, A0A0E0DDF4, A0A0E0EGU4, A0A0E0ELH9, A0A0E0EN16 -> Mixed, incl. XH domain, and Toll/interleukin-1 receptor homology (TIR) domain superfamily
A0A0E0C0S1, A0A0E0C8Z3, A0A0E0DWB0, A0A0E0EA32, A0A0E0EGP2 -> Mixed, incl. Myeloid leukemia factor, and NADH-ubiquinone reductase complex 1 MLRQ subunit
A0A0E0C3Z1, A0A0E0CEZ1, A0A0E0CLL5, A0A0E0CNZ0, A0A0E0CVG0, A0A0E0CXE6, A0A0E0CYZ5, A0A0E0D3S3, A0A0E0D447, A0A0E0DC40, A0A0E0DKN2, A0A0E0DL97, A0A0E0DX71, A0A0E0E3M5, A0A0E0EH06, A0A0E0F9N0, A0A0E0FAI1, A0A0E0FCE4 -> Mostly uncharacterized, incl. Clp, repeat (R) domain, and Domain of unknown function DUF1771
A0A0E0CEZ1, A0A0E0CNZ0, A0A0E0CYZ5, A0A0E0D3S3, A0A0E0DL97, A0A0E0DX71, A0A0E0E3M5, A0A0E0EH06, A0A0E0F9N0, A0A0E0FAI1 -> Mixed, incl. Domain of unknown function DUF1771, and Protein monoubiquitination
A0A0E0CYZ5, A0A0E0D3S3, A0A0E0E3M5, A0A0E0EH06, A0A0E0F9N0 -> Mixed, incl. VQ motif-containing protein 8/17/18/20/21/25, and B3 domain-containing protein REM16-like
A0A0E0C3Z1, A0A0E0CLL5, A0A0E0CVG0, A0A0E0D447, A0A0E0DC40, A0A0E0FCE4 -> Mixed, incl. Phloem transport, and Hsp20/alpha crystallin family
A0A0E0C3N1, A0A0E0C5F3, A0A0E0C5M9, A0A0E0CA20, A0A0E0CDS1, A0A0E0CJJ0, A0A0E0CKY4, A0A0E0CMT2, A0A0E0CN90, A0A0E0CQC7, A0A0E0CZH7, A0A0E0D7G8, A0A0E0D9Z7, A0A0E0DFQ4, A0A0E0DKS8, A0A0E0DL12, A0A0E0DSI1, A0A0E0DT47, A0A0E0DUU8, A0A0E0DVS9, A0A0E0DVU0, A0A0E0DWM6, A0A0E0DYL9, A0A0E0E210, A0A0E0E2B9, A0A0E0E771, A0A0E0E7A0, A0A0E0ELB7, A0A0E0EQL5, A0A0E0ERB8, A0A0E0F2V0 -> Mixed, incl. Protein of unknown function DUF1138, and Transcription factor RADIALIS-like
A0A0E0C5F3, A0A0E0C5M9, A0A0E0CA20, A0A0E0CJJ0, A0A0E0CKY4, A0A0E0CMT2, A0A0E0CN90, A0A0E0CQC7, A0A0E0D9Z7, A0A0E0DFQ4, A0A0E0DKS8, A0A0E0DSI1, A0A0E0DUU8, A0A0E0DVS9, A0A0E0DVU0, A0A0E0DYL9, A0A0E0E210, A0A0E0E2B9, A0A0E0E771, A0A0E0E7A0, A0A0E0ELB7, A0A0E0F2V0 -> Mixed, incl. Protein of unknown function DUF1138, and Transcription factor RADIALIS-like
A0A0E0C5F3, A0A0E0CA20, A0A0E0CJJ0, A0A0E0CKY4, A0A0E0CN90, A0A0E0CQC7, A0A0E0DKS8, A0A0E0DSI1, A0A0E0DVU0, A0A0E0DYL9, A0A0E0E210, A0A0E0E2B9, A0A0E0F2V0 -> Mixed, incl. Protein of unknown function DUF1138, and Transcription factor RADIALIS-like
A0A0E0C5F3, A0A0E0CA20, A0A0E0CKY4, A0A0E0CN90, A0A0E0DKS8, A0A0E0DYL9, A0A0E0E210, A0A0E0E2B9 -> Mixed, incl. Protein of unknown function DUF3339, and Plastid division protein PDV1/PDV2
A0A0E0C5M9, A0A0E0CMT2, A0A0E0DFQ4, A0A0E0E771, A0A0E0ELB7 -> Mixed, incl. Signal peptidase complex subunit 2, and Protein of unknown function DUF1138
A0A0E0C3N1, A0A0E0CZH7, A0A0E0D7G8, A0A0E0DT47, A0A0E0DWM6, A0A0E0EQL5 -> Mixed, incl. Early nodulin 93 ENOD93 protein, and TPX2
A0A0E0C3T9, A0A0E0C783, A0A0E0C8A2, A0A0E0CPF9, A0A0E0DQZ1, A0A0E0EH75, A0A0E0ERE7 -> Mixed, incl. Protein MLN51 homolog, plant, and Chromatin SPT2
A0A0E0CYQ7, A0A0E0DFJ8, A0A0E0DGE9, A0A0E0DPS0, A0A0E0EQG3 -> Mixed, incl. Nucleotide-sugar transporter, and FMN-binding split barrel
A0A0E0BZ82, A0A0E0CE35, A0A0E0DTY2, A0A0E0E737, A0A0E0FA45 -> phosphatidylinositol-4-phosphate binding, and ARC6, IMS domain
A0A0E0C806, A0A0E0CTI3, A0A0E0DGC6, A0A0E0DR62, A0A0E0EEU9 -> Large ribosomal RNA subunit accumulation protein YceD, and TPM domain
A0A0E0BY55, A0A0E0BZT9, A0A0E0C192, A0A0E0C304, A0A0E0C561, A0A0E0C5L9, A0A0E0C9A1, A0A0E0C9C8, A0A0E0CDY7, A0A0E0CIF4, A0A0E0CIK9, A0A0E0CIL2, A0A0E0CK41, A0A0E0CLZ2, A0A0E0CMW4, A0A0E0CQ22, A0A0E0CSB1, A0A0E0CTB5, A0A0E0CTX6, A0A0E0CV62, A0A0E0CWC8, A0A0E0CWX1, A0A0E0CYH1, A0A0E0CZE9, A0A0E0D0X5, A0A0E0D5X3, A0A0E0D6G3, A0A0E0DR00, A0A0E0E095, A0A0E0E364, A0A0E0E4G1, A0A0E0E5D1, A0A0E0E779, A0A0E0EA30, A0A0E0EFA5, A0A0E0EFD5, A0A0E0EFF8, A0A0E0EHE5, A0A0E0EK84, A0A0E0EL97, A0A0E0ERN6, A0A0E0EUU8, A0A0E0EZ27, A0A0E0EZP8, A0A0E0EZR1, A0A0E0F253, A0A0E0F387, A0A0E0F9T6, A0A0E0FCR3 -> Mostly uncharacterized, incl. 11-S seed storage protein, plant, and DM13 domain
A0A0E0BY55, A0A0E0BZT9, A0A0E0C561, A0A0E0C9A1, A0A0E0C9C8, A0A0E0CDY7, A0A0E0CIF4, A0A0E0CIL2, A0A0E0CK41, A0A0E0CQ22, A0A0E0CTB5, A0A0E0CTX6, A0A0E0CV62, A0A0E0CWX1, A0A0E0CZE9, A0A0E0D0X5, A0A0E0D6G3, A0A0E0E095, A0A0E0EA30, A0A0E0EFA5, A0A0E0EFD5, A0A0E0EFF8, A0A0E0EHE5, A0A0E0EK84, A0A0E0EL97, A0A0E0ERN6, A0A0E0EZ27, A0A0E0EZP8, A0A0E0EZR1, A0A0E0F253, A0A0E0F387, A0A0E0FCR3 -> Mostly uncharacterized, incl. 11-S seed storage protein, plant, and Protein of unknown function DUF1645, plant
A0A0E0BY55, A0A0E0BZT9, A0A0E0C561, A0A0E0C9C8, A0A0E0CDY7, A0A0E0CIF4, A0A0E0CQ22, A0A0E0CTB5, A0A0E0CTX6, A0A0E0CV62, A0A0E0CWX1, A0A0E0CZE9, A0A0E0D0X5, A0A0E0D6G3, A0A0E0E095, A0A0E0EA30, A0A0E0EFD5, A0A0E0EK84, A0A0E0EL97, A0A0E0ERN6, A0A0E0EZ27, A0A0E0EZR1, A0A0E0F253, A0A0E0F387, A0A0E0FCR3 -> Mostly uncharacterized, incl. Protein of unknown function DUF1645, plant, and Cyclic phosphodiesterase
